BORCS5
Organism: Homo sapiens

Predicted complexes listed under this subunit:
TEX35, BORCS5, BORCS7 [hu.MAP2]